Organism: Canis familiaris

Inferred computationally, by protein orthology, from the curated human pathway; names of forms and residue numbers follow that pathway's proteins.

Steps, following the curated links (steps without a link are placed after those that make their inputs):

Step 1. Translocation of PDGF from ER to Golgi
Inputs: PDGF precursor dimers (AA, BB, A/B, CC, DD) [endoplasmic reticulum lumen]
Outputs: PDGF precursor dimers (AA, BB, A/B, CC, DD) [Golgi membrane]
Where:
  PDGF precursor dimers (AA, BB, A/B, CC, DD) = any of PDGF A-chain precursor dimer, PDGF B-chain precursor dimer, PDGF-D chain precursor dimer, PDGF-C chain precursor dimer, PDGF AB precursor heterodimer
  PDGF A-chain precursor dimer = complex of 2 PDGFA(1-211)
  PDGF B-chain precursor dimer = complex of 2 PDGFB(1-241)
  PDGF-D chain precursor dimer = complex of 2 PDGFD(19-370)
  PDGF-C chain precursor dimer = complex of 2 PDGFC-1
  PDGF AB precursor heterodimer = complex of PDGFA-2, PDGFB(1-241)
References, PMID: 15207811, 1639841
Next: step 5, step 11, step 2, step 3

Step 2. PDGF-AB clevage by Furin
Inputs: proPDGF-AB dimer [Golgi membrane]
Outputs: PDGFA(1-86) [Golgi lumen] + PDGFB(1-81) [Golgi lumen] + PDGF A/B heterodimer [extracellular region]
Catalyst: FURIN [Golgi membrane], serine-type endopeptidase activity (EC 3.4.21.-)
Where:
  proPDGF-AB dimer = complex of PDGFB(1-241), PDGFA-2
  PDGF A/B heterodimer = complex of PDGFB (82-190), PDGFA-2
References, PMID: 12463163, 15207811, 10508235, 1639841, 16007151, 2842868
Next: step 6

Step 3. PDGF-AA clevage by Furin
Inputs: proPDGF-AA dimer [Golgi membrane]
Outputs: 2 PDGFA(1-86) [Golgi lumen] + active PDGF-AA dimer [extracellular region]
Catalyst: FURIN [Golgi membrane], serine-type endopeptidase activity (EC 3.4.21.-)
Where:
  proPDGF-AA dimer = complex of 2 PDGFA-2
  active PDGF-AA dimer = complex of 2 PDGFA-1
References, PMID: 12463163, 15207811, 10508235, 1639841, 16007151, 2842868
Next: step 4, step 6

Step 4. PDGF binds to extracellular matrix proteins
Inputs: Extracellular matrix ligands + 2 PDGF A and B chains with retention motif
Outputs: PDGF A and B chains:ECM complex
Compartment: extracellular region
Where:
  Extracellular matrix ligands = any of Collagens, SPP1, Heparan sulphate, Thrombospondin
  Collagens = any of Tropocollagen type IV alpha-1X2 alpha-2, Collagen type IX, Collagen type II fibril, Collagen type III fibril, Collagen V
  Tropocollagen type IV alpha-1X2 alpha-2 = complex of 2 COL4A1(173-1669), COL4A2(184-1712)
  Collagen type IX = complex of COL9A1, COL9A3, COL9A2
  Heparan sulphate = any of Heparan sulfate N-acetyl-alpha-D-glucosaminide, Heparan sulfate alpha-D-glucosaminide
  Heparan sulfate N-acetyl-alpha-D-glucosaminide = heparan sulfate N-acetyl-alpha-D-glucosaminide polyanion
  Heparan sulfate alpha-D-glucosaminide = heparan sulfate alpha-D-glucosaminide polyanion
  Thrombospondin = any of THBS1, THBS2, THBS3, THBS4
  PDGF A and B chains with retention motif = any of PDGFB(82-241), PDGFA-1
  PDGF A and B chains:ECM complex = complex of Extracellular matrix ligands, 2 PDGF A and B chains with retention motif
References, PMID: 8900172, 10508235, 1639841, 1311092, 9334164

Step 5. PDGF-BB clevage by Furin
Inputs: proPDGF-BB dimer [Golgi membrane]
Outputs: 2 PDGFB(1-81) [Golgi lumen] + active PDGF-BB dimer [extracellular region]
Catalyst: FURIN [Golgi membrane], serine-type endopeptidase activity (EC 3.4.21.-)
Where:
  proPDGF-BB dimer = complex of 2 PDGFB(1-241)
  active PDGF-BB dimer = complex of 2 PDGFB (82-190)
References, PMID: 12463163, 15207811, 10508235, 1639841, 16007151, 2842868
Next: step 6

Step 6. PDGF dimer binds two receptors simultaneously
Inputs: 2 PDGFRA, PDGFRB [plasma membrane] + Active PDGF dimers (AA, AB, BB) [extracellular region]
Outputs: PDGF:PDGF receptor dimer [plasma membrane]
Inhibitors (-): PDGFRA:olaratumab [plasma membrane] | PDGFR:type II PDGFR-binding TKIs [plasma membrane]
Where:
  PDGFRA, PDGFRB = any of PDGFRA, PDGFRB
  Active PDGF dimers (AA, AB, BB) = any of active PDGF-AA dimer, active PDGF-BB dimer, PDGF A/B heterodimer
  PDGF:PDGF receptor dimer = complex of Active PDGF dimers (AA, AB, BB), PDGF receptor dimer
  PDGF receptor dimer = any of Alpha receptor homodimer, Alpha-Beta receptor heterodimer, Beta receptor homodimer
  Alpha receptor homodimer = complex of 2 PDGFRA
  Alpha-Beta receptor heterodimer = complex of PDGFRA, PDGFRB
  Beta receptor homodimer = complex of 2 PDGFRB
  PDGFRA:olaratumab = complex of PDGFRA, IMC-3G3 (9172)
  PDGFR:type II PDGFR-binding TKIs = complex of PDGFRA, PDGFRB, type II PDGFR-binding tyrosine kinase inhibitors
  type II PDGFR-binding tyrosine kinase inhibitors = any of Inlyta®, dasatinib, imatinib, E7080, AB1010, AMN107, BIBF1120, AP24534, regorafenib, sorafenib, Sutent, DCC2618
  Inlyta® = axitinib [Guide to Pharmacology:5659]
  dasatinib = dasatinib [Guide to Pharmacology:5678]
  imatinib = imatinib [Guide to Pharmacology:5687]
  E7080 = lenvatinib [Guide to Pharmacology:7426]
  AB1010 = masitinib [Guide to Pharmacology:5656]
  AMN107 = nilotinib [Guide to Pharmacology:5697]
  BIBF1120 = nintedanib [Guide to Pharmacology:5936]
  AP24534 = ponatinib [Guide to Pharmacology:5890]
  regorafenib = regorafenib [Guide to Pharmacology:5891]
  sorafenib = sorafenib [Guide to Pharmacology:5711]
  Sutent = sunitinib [Guide to Pharmacology:5713]
  DCC2618 = ripretinib [Guide to Pharmacology:9175]
References, PMID: 28435517, 9739761, 21251937, 25328409, 18559524, 17367763, 17943726, 20813817, 23583652, 16331269, 15615512, 12538485, 12369853, 25597754, 22933705, 29263244, 16474853, 29408302, 16436588, 17604334
Next: step 8, step 7, step 10

Step 7. Autophosphorylation of PDGF beta receptors
Inputs: PDGF beta receptor:PDGF chain B homodimer [plasma membrane] + 24 ATP [cytosol]
Outputs: Phospho PDGF beta receptor: PDGF chain B homodimer [plasma membrane] + 24 ADP [cytosol]
Catalyst: PDGF beta receptor:PDGF chain B homodimer [plasma membrane], protein tyrosine kinase activity (active unit: active PDGF-BB dimer) (EC 2.7.10.2)
Where:
  PDGF beta receptor:PDGF chain B homodimer = complex of active PDGF-BB dimer, Beta receptor homodimer
  Phospho PDGF beta receptor: PDGF chain B homodimer = complex of Phospho-beta receptor homodimer, active PDGF-BB dimer
  Phospho-beta receptor homodimer = complex of 2 p-12Y-PDGFRB
  p-12Y-PDGFRB: with O4'-phospho-L-tyrosine at 1009, O4'-phospho-L-tyrosine at 1021, O4'-phospho-L-tyrosine at 579, O4'-phospho-L-tyrosine at 581, O4'-phospho-L-tyrosine at 716, O4'-phospho-L-tyrosine at 740, O4'-phospho-L-tyrosine at 751, O4'-phospho-L-tyrosine at 763, O4'-phospho-L-tyrosine at 771, O4'-phospho-L-tyrosine at 775, O4'-phospho-L-tyrosine at 778, O4'-phospho-L-tyrosine at 857
References, PMID: 9739761
Next: step 9
Leads on, in another pathway, to: Grb7 binds to the active PDGF receptor; SH2 domain of Src binds to the active receptor; STAT binds to the active receptor; PI3-kinase binds to the active receptor; GAP binds to PDGF-beta receptors only; SHP2 binds to the active receptor; Crk binds to the active PDGF receptor; PLC-gamma binds to the active receptor; Nck binds to the active PDGF receptor; GRB2:SOS1 complex binds to the active receptor

Step 8. Autophosphorylation of PDGF alpha/beta receptors
Inputs: PDGF alpha/beta:PDGF AB and BB dimers [plasma membrane] + 23 ATP [cytosol]
Outputs: Phospho PDGF alpha-beta dimer:PDGF AB or BB dimers [plasma membrane] + 23 ADP [cytosol]
Catalyst: PDGF alpha/beta:PDGF AB and BB dimers [plasma membrane], protein tyrosine kinase activity (active unit: Alpha-Beta receptor heterodimer) (EC 2.7.10.2)
Where:
  PDGF alpha/beta:PDGF AB and BB dimers = complex of Alpha-Beta receptor heterodimer, PDGF AB or BB homodimers
  PDGF AB or BB homodimers = any of active PDGF-BB dimer, PDGF A/B heterodimer
  Phospho PDGF alpha-beta dimer:PDGF AB or BB dimers = complex of PDGF AB or BB homodimers, Phospho-alpha-Phospho-beta receptor heterodimer
  Phospho-alpha-Phospho-beta receptor heterodimer = complex of p-11Y-PDGFRA, p-12Y-PDGFRB
  p-11Y-PDGFRA: with O4'-phospho-L-tyrosine at 1018, O4'-phospho-L-tyrosine at 572, O4'-phospho-L-tyrosine at 574, O4'-phospho-L-tyrosine at 720, O4'-phospho-L-tyrosine at 731, O4'-phospho-L-tyrosine at 742, O4'-phospho-L-tyrosine at 754, O4'-phospho-L-tyrosine at 762, O4'-phospho-L-tyrosine at 768, O4'-phospho-L-tyrosine at 988, O4'-phospho-L-tyrosine at 849
References, PMID: 9739761
Next: step 9
Leads on, in another pathway, to: Grb7 binds to the active PDGF receptor; SH2 domain of Src binds to the active receptor; STAT binds to the active receptor; PI3-kinase binds to the active receptor; SHP2 binds to the active receptor; Crk binds to the active PDGF receptor; PLC-gamma binds to the active receptor; Nck binds to the active PDGF receptor; GRB2:SOS1 complex binds to the active receptor

Step 9. PTPN12 dephosphorylates PDGFRB at Y1021
Inputs: 2 H2O [cytosol] + p-PDGFRB homo and heterodimers [plasma membrane]
Outputs: p-PDGFRB homo and heterodimers dephosphorylated at Y1021 [plasma membrane] + 2 Pi [cytosol]
Catalyst: PTPN12 [cytosol], protein tyrosine phosphatase activity (active unit: PTPN12) (EC 3.1.3.48)
Where:
  p-PDGFRB homo and heterodimers = any of Phospho PDGF alpha-beta dimer:PDGF AB or BB dimers, Phospho PDGF beta receptor: PDGF chain B homodimer
  p-PDGFRB homo and heterodimers dephosphorylated at Y1021 = any of Phospho PDGF beta receptor: PDGF chain B homodimer dephosphorylated at Y1021, Phospho PDGF alpha-beta dimer:PDGF AB or BB dimers dephosphorylated at Y1021 of PDGFRB
  Phospho PDGF beta receptor: PDGF chain B homodimer dephosphorylated at Y1021 = complex of active PDGF-BB dimer, p-PDGFRB homodimer dephosphorylated at Y1021
  p-PDGFRB homodimer dephosphorylated at Y1021 = complex of 2 p-11Y-PDGFRB
  p-11Y-PDGFRB: with O4'-phospho-L-tyrosine at 1009, O4'-phospho-L-tyrosine at 579, O4'-phospho-L-tyrosine at 581, O4'-phospho-L-tyrosine at 716, O4'-phospho-L-tyrosine at 740, O4'-phospho-L-tyrosine at 751, O4'-phospho-L-tyrosine at 763, O4'-phospho-L-tyrosine at 771, O4'-phospho-L-tyrosine at 775, O4'-phospho-L-tyrosine at 778, O4'-phospho-L-tyrosine at 857
  Phospho PDGF alpha-beta dimer:PDGF AB or BB dimers dephosphorylated at Y1021 of PDGFRB = complex of p-11Y-PDGFRA:p-11Y-PDGFRB, PDGF AB or BB homodimers
  p-11Y-PDGFRA:p-11Y-PDGFRB = complex of p-11Y-PDGFRA, p-11Y-PDGFRB
References, PMID: 21376233

Step 10. Autophosphorylation of PDGF alpha receptors
Inputs: PDGF alpha receptor: PDGF dimers [plasma membrane] + 22 ATP [cytosol]
Outputs: Phospho PDGF alpha receptor:PDGF dimers [plasma membrane] + 22 ADP [cytosol]
Catalyst: PDGF alpha receptor: PDGF dimers [plasma membrane], protein tyrosine kinase activity (active unit: Alpha receptor homodimer) (EC 2.7.10.2)
Inhibitors (-): PDGFR:type I PDGFR-binding TKIs [plasma membrane]
Where:
  PDGF alpha receptor: PDGF dimers = complex of Alpha receptor homodimer, Active PDGF dimers (AA, AB, BB)
  Phospho PDGF alpha receptor:PDGF dimers = complex of Active PDGF dimers (AA, AB, BB), Phospho-alpha receptor homodimer
  Phospho-alpha receptor homodimer = complex of 2 p-11Y-PDGFRA
  PDGFR:type I PDGFR-binding TKIs = complex of PDGF alpha receptor: PDGF dimers, type I PDGFR-binding tyrosine kinase inhibitors
  type I PDGFR-binding tyrosine kinase inhibitors = any of GW 78603, ARO-002, BLU285
  GW 78603 = pazopanib [Guide to Pharmacology:5698]
  ARO-002 = crenolanib [Guide to Pharmacology:7882]
  BLU285 = avapritinib [Guide to Pharmacology:10368]
References, PMID: 9739761, 29964125, 29137923, 19564526, 30389923, 29408302, 29093181
Leads on, in another pathway, to: Grb7 binds to the active PDGF receptor; SH2 domain of Src binds to the active receptor; STAT binds to the active receptor; PI3-kinase binds to the active receptor; SHP2 binds to the active receptor; Crk binds to the active PDGF receptor; PLC-gamma binds to the active receptor; Nck binds to the active PDGF receptor; GRB2:SOS1 complex binds to the active receptor

Step 11. Release of novel PDGFs as latent factors
Inputs: Novel PDGF precursor dimers (CC, DD) [Golgi membrane]
Outputs: Novel PDGF precursor dimers (CC, DD) [extracellular region]
Where:
  Novel PDGF precursor dimers (CC, DD) = any of PDGF-C chain precursor dimer, PDGF-D chain precursor dimer
References, PMID: 15207811
Next: step 12

Step 12. Extracellular processing of novel PDGFs
Inputs: Novel PDGF precursor dimers (CC, DD)
Outputs: 2 Cleaved novel PDGF fragments + Active PDGF dimers (CC, DD)
Compartment: extracellular region
Catalyst: serine-type endopeptidases involved in novel PDGF processing, serine-type endopeptidase activity (EC 3.4.21.-)
Where:
  Cleaved novel PDGF fragments = any of PDGFC(24-234), PDGFD(19-247)
  Active PDGF dimers (CC, DD) = any of PDGF-C chain dimer, PDGF-D chain dimer
  PDGF-C chain dimer = complex of 2 PDGFC(235-345)
  PDGF-D chain dimer = complex of 2 PDGFD(248-370)
  serine-type endopeptidases involved in novel PDGF processing = any of PLAT(36-562), Plasmin
  Plasmin = complex of PLG(581-810), PLG(20-580)
References, PMID: 15207811

Step 13. PDGFRs bind type II TKI
Inputs: PDGFRA, PDGFRB [plasma membrane] + type II PDGFR-binding tyrosine kinase inhibitors [cytosol]
Outputs: PDGFR:type II PDGFR-binding TKIs [plasma membrane]
References, PMID: 21251937, 31085175, 29137923, 18559524, 17367763, 17943726, 15615512, 12538485, 12369853, 29263244, 16474853, 29408302, 16436588

Step 14. PDGFRs bind type I TKI
Inputs: PDGF alpha receptor: PDGF dimers [plasma membrane] + type I PDGFR-binding tyrosine kinase inhibitors [cytosol]
Outputs: PDGFR:type I PDGFR-binding TKIs [plasma membrane]
References, PMID: 28435517, 29964125, 25597754, 25328409, 23583652, 29408302, 29093181

Genes (sub-pathways included) (46): 9172, A0A8I3MF27, A0A8I3NGQ0, BCAR1, COL4A1, COL4A2, COL9A1, COL9A2, COL9A3, CRKL, FURIN, GRB2, GRB7, HRAS, KRAS, NCK1, NCK2, NRAS, PDGFA, PDGFB, PDGFC, PDGFD, PDGFRA, PDGFRB, PIK3CA, PIK3CB, PIK3R1, PIK3R2, PLAT, PLCG1, PTPN11, PTPN12, RAPGEF1, RASA1, SOS1, SPP1, SRC, STAT1, STAT3, STAT5A, STAT5B, STAT6, THBS1, THBS2, THBS3, THBS4

Name of the pathway: Signaling by PDGF
Reactome R-CFA-186797

Part of: Signaling by Receptor Tyrosine Kinases
Child pathways:
- Downstream signal transduction

References, PMID: 9739761, 15207811, 10508235